Pathway: Two-component system - Latilactobacillus sakei subsp. sakei
KEGG pathway lsa02020
Organism: Latilactobacillus sakei subsp. sakei (Prokaryotes > Bacteria > Bacilli > Latilactobacillus)
Derived from the reference map by orthology, which does not show that the pathway is active here.
Class: Environmental Information Processing > Signal transduction

Interactions and regulation (reference wiring, genes placed by orthology):
- Orthophosphate is linked to LCA_0501 [phoR] (relation type not given).
- LCA_0501 [phoR] activates LCA_0500 [phoB1] by phosphorylation.
- Bacitracin/Ramoplanin A2/Vancomycin is linked to LCA_1370 [liaS] (relation type not given).
- LCA_1370 [liaS] activates LCA_1369 [liaR] by phosphorylation.
- LCA_1369 [liaR] induces expression of LCA_1370 [liaS] and LCA_1369 [liaR].
- LCA_0548 [desK] activates LCA_0549 [desR] by phosphorylation.
- LCA_0078 [vicK] activates LCA_0077 [vicR] by phosphorylation.
- LCA_1455 [braS] activates LCA_1454 [braR] by phosphorylation.
- LCA_1454 [braR] induces expression of LCA_1453 [bceA] and LCA_1452 [bceB].
- LCA_1383 [arlS] activates LCA_1384 [arlR] by phosphorylation.

Genes:
- LCA_0501: Two-component system, sensor histidine kinase (possibly involved in phosphate regulation) [K07636; EC 2.7.13.3]
- LCA_0500: Two-component system, response regulator (possibly involved in phosphate regulation) [K07658]
- pstS (LCA_0502): Phosphate ABC transporter, substrate-binding lipoprotein precursor [K02040]
- LCA_1777: Putative phosphate ABC transporter, substrate binding lipoprotein precursor [K02040]
- htrA (LCA_0082): Serine protease HtrA precursor, Trypsin family [K04771; EC 3.4.21.107]
- LCA_0078: Two-component system, sensor histidine kinase [K07652; EC 2.7.13.3]
- LCA_0077: Two-component system, response regulator [K07668]
- dnaA (LCA_0001): Chromosomal replication initiation protein [K02313]
- LCA_1453: Putative ABC exporter,ATP-binding subunit [K11631]
- LCA_1452: Putative ABC exporter, membrane-spanning/permease subunit [K11632]
- LCA_1455: Two-component system, sensor histidine kinase [K19081; EC 2.7.13.3]
- LCA_1454: Two-component system, response regulator [K19082]
- dltA (LCA_0395): D-alanine-poly(phosphoribitol) ligase, subunit 1(D-alanine-D-alanyl carrier protein) [K03367; EC 6.1.1.13]
- dltB (LCA_0396): D-alanyl transfer protein (membrane protein) [K03739]
- dltC (LCA_0397): D-alanine-poly(phosphoribitol) ligase, subunit 2 (D-alanine-D-alanyl carrier protein) [K14188; EC 6.1.1.13]
- dltD (LCA_0398): Lipoteichoic acid D-alanyl esterase precursor [K03740]
- LCA_0332: Hypothetical integral membrane protein [K14205; EC 2.3.2.3]
- LCA_1383: Two-component system, sensor histidine kinase [K18940; EC 2.7.13.3]
- LCA_1384: Two-component system, response regulator [K18941]
- citC (LCA_1227): [citrate (pro-3S)-lyase] ligase (citrate lyase synthetase) [K01910; EC 6.2.1.22]
- citD (LCA_1226): Citrate lyase, gamma-subunit (Acyl carrier protein) [K01646]
- citE (LCA_1225): Citrate lyase, beta subunit [K01644; EC 4.1.3.34]
- citF (LCA_1224): Citrate lyase, alpha subunit [K01643; EC 2.8.3.10]
- citX (LCA_1223): Apo-citrate lyase phosphoribosyl-dephospho-CoA transferase [K05964; EC 2.7.7.61]
- citG (LCA_1220): Triphosphoribosyl-dephospho-coenzymeA synthase [K05966; EC 2.4.2.52]
- LCA_1503: Hypothetical protein [K07813]
- sppR (LCA_0563): Two-component system, response regulator SppR (sakacin P production) [K07707]
- LCA_0548: Two-component system, sensor histidine kinase (C-terminal fragment), authentic frameshift [K07778; EC 2.7.13.3]
- LCA_0549: Two-component system, response regulator [K07693]
- LCA_1370: Two-component system, sensor histidine kinase [K11617; EC 2.7.13.3]
- LCA_1369: Two-component system, response regulator [K11618]
- LCA_1371: Hypothetical membrane protein [K11622]
- glnA (LCA_1321): Glutamate--ammonia ligase (Glutamine synthetase) [K01915; EC 6.3.1.2]
- LCA_1486: Putative acetyl-CoA C-acetyltransferase (acetoacetyl-CoA thiolase) [K00626; EC 2.3.1.9]
- mnaA (LCA_1520): UDP-N-acetylglucosamine 2-epimerase [K01791; EC 5.1.3.14]
